Organism: Teichococcus oryzae. Proteins placed by automatic annotation (unreviewed entries).

Sub-pathway: AMP from ADP
Step 1 of 1: adenylate kinase (EC 2.7.4.3). Genes: adk (F0Q34_18660, A0A5B2TCX6)
  AMP + ATP = 2 ADP [RHEA:12973]

Sub-pathway: AMP from adenine
Step 1 of 1: adenine phosphoribosyltransferase (EC 2.4.2.7). Genes: apt (F0Q34_10775, A0A5B2TG45)
  AMP + diphosphate = 5-phospho-alpha-D-ribose 1-diphosphate + adenine [RHEA:16609]

Pathway: AMP biosynthesis via salvage pathway (purine metabolism) in Teichococcus oryzae.
